One subsystem of AGORA2 Lachnospiraceae nov ERR1022429, a genome-scale metabolic model of Lachnospiraceae nov ERR1022429, version 2.01: 135 reactions and 236 genes (part 1 of 2).
Reactions are grouped by the subsystem they have in other AGORA2 strains.

1. meso-2,6-Diaminoheptanedioate transport via proton symport, reversible
   meso-2,6-Diaminoheptanedioate [extracellular] + H+ [extracellular] <-> meso-2,6-Diaminoheptanedioate [cytoplasm] + H+ [cytoplasm]

2. Transport of 4-Aminobutyrate  via Proton Symport, Reversible
   4-Aminobutanoate [extracellular] + H+ [extracellular] <-> 4-Aminobutanoate [cytoplasm] + H+ [cytoplasm]
   Genes: ERR1022429.contigs.RAST.CDS.2533
   MetaNetX MNXR94994

3. Acetaldehyde Reversible Transport
   Acetaldehyde [extracellular] <-> Acetaldehyde [cytoplasm]
   MetaNetX MNXR95212

4. N-Acetyl-D-glucosamine transport via PEP:Pyr PTS, EC 2.7.1.69
   N-acetyl-D-glucosamine [extracellular] + Phosphoenolpyruvate [cytoplasm] -> N-acetyl-D-glucosamine 6-phosphate(2-) [cytoplasm] + Pyruvate [cytoplasm]
   Genes: unknown genes and ERR1022429.contigs.RAST.CDS.2048
   MetaNetX MNXR81468

5. acetate transporter
   Acetate [extracellular] <-> Acetate [cytoplasm]

6. Adenosylcobalamin transport via ABC system
   Adenosylcobalamin [extracellular] + ATP [cytoplasm] + H2O [cytoplasm] -> Adenosylcobalamin [cytoplasm] + ADP [cytoplasm] + H+ [cytoplasm] + phosphate [cytoplasm]
   Genes: (ERR1022429.contigs.RAST.CDS.316 or ERR1022429.contigs.RAST.CDS.3557) and ERR1022429.contigs.RAST.CDS.313 and (ERR1022429.contigs.RAST.CDS.3556 or ERR1022429.contigs.RAST.CDS.314)
   MetaNetX MNXR79875

7. L-alanyl-L-aspartate transport via ABC system
   L-alanyl-L-aspartate [extracellular] + ATP [cytoplasm] + H2O [cytoplasm] -> ADP [cytoplasm] + L-alanyl-L-aspartate [cytoplasm] + H+ [cytoplasm] + phosphate [cytoplasm]
   Genes: ERR1022429.contigs.RAST.CDS.3610 or ERR1022429.contigs.RAST.CDS.278 or ERR1022429.contigs.RAST.CDS.3561 or ERR1022429.contigs.RAST.CDS.2560 or ERR1022429.contigs.RAST.CDS.3763 or ERR1022429.contigs.RAST.CDS.1515 or ERR1022429.contigs.RAST.CDS.3990 or ERR1022429.contigs.RAST.CDS.3871 or ERR1022429.contigs.RAST.CDS.4044 or ERR1022429.contigs.RAST.CDS.4003 or ERR1022429.contigs.RAST.CDS.3858 or ERR1022429.contigs.RAST.CDS.1517 or ERR1022429.contigs.RAST.CDS.276 or ERR1022429.contigs.RAST.CDS.2558 or ERR1022429.contigs.RAST.CDS.277 or ERR1022429.contigs.RAST.CDS.3870 or ERR1022429.contigs.RAST.CDS.3857 or ERR1022429.contigs.RAST.CDS.2559 or ERR1022429.contigs.RAST.CDS.4001 or ERR1022429.contigs.RAST.CDS.3762 or ERR1022429.contigs.RAST.CDS.1516 or ERR1022429.contigs.RAST.CDS.3611 or ERR1022429.contigs.RAST.CDS.3988 or ERR1022429.contigs.RAST.CDS.3562 or ERR1022429.contigs.RAST.CDS.3614 or ERR1022429.contigs.RAST.CDS.3565 or ERR1022429.contigs.RAST.CDS.3047 or ERR1022429.contigs.RAST.CDS.102 or ERR1022429.contigs.RAST.CDS.3992 or ERR1022429.contigs.RAST.CDS.3758 or ERR1022429.contigs.RAST.CDS.3868 or ERR1022429.contigs.RAST.CDS.279 or ERR1022429.contigs.RAST.CDS.2561 or ERR1022429.contigs.RAST.CDS.1519 or ERR1022429.contigs.RAST.CDS.4005 or ERR1022429.contigs.RAST.CDS.5131
   MetaNetX MNXR66728

8. L-alanyl-L-glutamine transport via ABC system
   L-alanyl-L-glutamine [extracellular] + ATP [cytoplasm] + H2O [cytoplasm] -> ADP [cytoplasm] + L-alanyl-L-glutamine [cytoplasm] + H+ [cytoplasm] + phosphate [cytoplasm]
   Genes: ERR1022429.contigs.RAST.CDS.1515 or ERR1022429.contigs.RAST.CDS.3610 or ERR1022429.contigs.RAST.CDS.278 or ERR1022429.contigs.RAST.CDS.2560 or ERR1022429.contigs.RAST.CDS.3763 or ERR1022429.contigs.RAST.CDS.3561 or ERR1022429.contigs.RAST.CDS.3858 or ERR1022429.contigs.RAST.CDS.4044 or ERR1022429.contigs.RAST.CDS.4003 or ERR1022429.contigs.RAST.CDS.3871 or ERR1022429.contigs.RAST.CDS.3990 or ERR1022429.contigs.RAST.CDS.2558 or ERR1022429.contigs.RAST.CDS.276 or ERR1022429.contigs.RAST.CDS.1517 or ERR1022429.contigs.RAST.CDS.2559 or ERR1022429.contigs.RAST.CDS.3857 or ERR1022429.contigs.RAST.CDS.3762 or ERR1022429.contigs.RAST.CDS.4001 or ERR1022429.contigs.RAST.CDS.3988 or ERR1022429.contigs.RAST.CDS.3562 or ERR1022429.contigs.RAST.CDS.3611 or ERR1022429.contigs.RAST.CDS.1516 or ERR1022429.contigs.RAST.CDS.3870 or ERR1022429.contigs.RAST.CDS.277 or ERR1022429.contigs.RAST.CDS.3758 or ERR1022429.contigs.RAST.CDS.3992 or ERR1022429.contigs.RAST.CDS.102 or ERR1022429.contigs.RAST.CDS.3047 or ERR1022429.contigs.RAST.CDS.3565 or ERR1022429.contigs.RAST.CDS.3614 or ERR1022429.contigs.RAST.CDS.2561 or ERR1022429.contigs.RAST.CDS.1519 or ERR1022429.contigs.RAST.CDS.4005 or ERR1022429.contigs.RAST.CDS.5131 or ERR1022429.contigs.RAST.CDS.3868 or ERR1022429.contigs.RAST.CDS.279
   MetaNetX MNXR66733

9. L-alanyl-L-glutamate transport via ABC system
   L-alanyl-L-glutamate [extracellular] + ATP [cytoplasm] + H2O [cytoplasm] -> ADP [cytoplasm] + L-alanyl-L-glutamate [cytoplasm] + H+ [cytoplasm] + phosphate [cytoplasm]
   Genes: ERR1022429.contigs.RAST.CDS.4044 or ERR1022429.contigs.RAST.CDS.3858 or ERR1022429.contigs.RAST.CDS.4003 or ERR1022429.contigs.RAST.CDS.3990 or ERR1022429.contigs.RAST.CDS.3871 or ERR1022429.contigs.RAST.CDS.1515 or ERR1022429.contigs.RAST.CDS.3610 or ERR1022429.contigs.RAST.CDS.278 or ERR1022429.contigs.RAST.CDS.3561 or ERR1022429.contigs.RAST.CDS.2560 or ERR1022429.contigs.RAST.CDS.3763 or ERR1022429.contigs.RAST.CDS.2558 or ERR1022429.contigs.RAST.CDS.1517 or ERR1022429.contigs.RAST.CDS.276 or ERR1022429.contigs.RAST.CDS.3857 or ERR1022429.contigs.RAST.CDS.2559 or ERR1022429.contigs.RAST.CDS.4001 or ERR1022429.contigs.RAST.CDS.3762 or ERR1022429.contigs.RAST.CDS.1516 or ERR1022429.contigs.RAST.CDS.3562 or ERR1022429.contigs.RAST.CDS.3988 or ERR1022429.contigs.RAST.CDS.3611 or ERR1022429.contigs.RAST.CDS.277 or ERR1022429.contigs.RAST.CDS.3870 or ERR1022429.contigs.RAST.CDS.3047 or ERR1022429.contigs.RAST.CDS.3992 or ERR1022429.contigs.RAST.CDS.102 or ERR1022429.contigs.RAST.CDS.3758 or ERR1022429.contigs.RAST.CDS.3614 or ERR1022429.contigs.RAST.CDS.3565 or ERR1022429.contigs.RAST.CDS.2561 or ERR1022429.contigs.RAST.CDS.1519 or ERR1022429.contigs.RAST.CDS.4005 or ERR1022429.contigs.RAST.CDS.5131 or ERR1022429.contigs.RAST.CDS.3868 or ERR1022429.contigs.RAST.CDS.279
   MetaNetX MNXR27782

10. L-alanylglycine transport via ABC system
   L-alanylglycine [extracellular] + ATP [cytoplasm] + H2O [cytoplasm] -> ADP [cytoplasm] + L-alanylglycine [cytoplasm] + H+ [cytoplasm] + phosphate [cytoplasm]
   Genes: ERR1022429.contigs.RAST.CDS.1515 or ERR1022429.contigs.RAST.CDS.3610 or ERR1022429.contigs.RAST.CDS.278 or ERR1022429.contigs.RAST.CDS.2560 or ERR1022429.contigs.RAST.CDS.3763 or ERR1022429.contigs.RAST.CDS.3561 or ERR1022429.contigs.RAST.CDS.3990 or ERR1022429.contigs.RAST.CDS.3871 or ERR1022429.contigs.RAST.CDS.4044 or ERR1022429.contigs.RAST.CDS.4003 or ERR1022429.contigs.RAST.CDS.3858 or ERR1022429.contigs.RAST.CDS.2558 or ERR1022429.contigs.RAST.CDS.276 or ERR1022429.contigs.RAST.CDS.1517 or ERR1022429.contigs.RAST.CDS.4001 or ERR1022429.contigs.RAST.CDS.3762 or ERR1022429.contigs.RAST.CDS.3857 or ERR1022429.contigs.RAST.CDS.2559 or ERR1022429.contigs.RAST.CDS.1516 or ERR1022429.contigs.RAST.CDS.3988 or ERR1022429.contigs.RAST.CDS.3611 or ERR1022429.contigs.RAST.CDS.3562 or ERR1022429.contigs.RAST.CDS.277 or ERR1022429.contigs.RAST.CDS.3870 or ERR1022429.contigs.RAST.CDS.3614 or ERR1022429.contigs.RAST.CDS.3565 or ERR1022429.contigs.RAST.CDS.3047 or ERR1022429.contigs.RAST.CDS.102 or ERR1022429.contigs.RAST.CDS.3992 or ERR1022429.contigs.RAST.CDS.3758 or ERR1022429.contigs.RAST.CDS.5131 or ERR1022429.contigs.RAST.CDS.4005 or ERR1022429.contigs.RAST.CDS.1519 or ERR1022429.contigs.RAST.CDS.2561 or ERR1022429.contigs.RAST.CDS.279 or ERR1022429.contigs.RAST.CDS.3868
   MetaNetX MNXR66734

11. L-alanyl-L-histidine transport via ABC system
   L-alanyl-L-histidine [extracellular] + ATP [cytoplasm] + H2O [cytoplasm] -> ADP [cytoplasm] + L-alanyl-L-histidine [cytoplasm] + H+ [cytoplasm] + phosphate [cytoplasm]
   Genes: ERR1022429.contigs.RAST.CDS.2560 or ERR1022429.contigs.RAST.CDS.3763 or ERR1022429.contigs.RAST.CDS.3561 or ERR1022429.contigs.RAST.CDS.278 or ERR1022429.contigs.RAST.CDS.3610 or ERR1022429.contigs.RAST.CDS.1515 or ERR1022429.contigs.RAST.CDS.4003 or ERR1022429.contigs.RAST.CDS.4044 or ERR1022429.contigs.RAST.CDS.3858 or ERR1022429.contigs.RAST.CDS.3990 or ERR1022429.contigs.RAST.CDS.3871 or ERR1022429.contigs.RAST.CDS.1517 or ERR1022429.contigs.RAST.CDS.276 or ERR1022429.contigs.RAST.CDS.2558 or ERR1022429.contigs.RAST.CDS.3857 or ERR1022429.contigs.RAST.CDS.2559 or ERR1022429.contigs.RAST.CDS.4001 or ERR1022429.contigs.RAST.CDS.3762 or ERR1022429.contigs.RAST.CDS.1516 or ERR1022429.contigs.RAST.CDS.3562 or ERR1022429.contigs.RAST.CDS.3988 or ERR1022429.contigs.RAST.CDS.3611 or ERR1022429.contigs.RAST.CDS.277 or ERR1022429.contigs.RAST.CDS.3870 or ERR1022429.contigs.RAST.CDS.3565 or ERR1022429.contigs.RAST.CDS.3614 or ERR1022429.contigs.RAST.CDS.3992 or ERR1022429.contigs.RAST.CDS.102 or ERR1022429.contigs.RAST.CDS.3758 or ERR1022429.contigs.RAST.CDS.3047 or ERR1022429.contigs.RAST.CDS.279 or ERR1022429.contigs.RAST.CDS.3868 or ERR1022429.contigs.RAST.CDS.1519 or ERR1022429.contigs.RAST.CDS.2561 or ERR1022429.contigs.RAST.CDS.5131 or ERR1022429.contigs.RAST.CDS.4005
   MetaNetX MNXR66735

12. L-alanyl-L-leucine transport via ABC system
   L-alanyl-L-leucine [extracellular] + ATP [cytoplasm] + H2O [cytoplasm] -> ADP [cytoplasm] + L-alanyl-L-leucine [cytoplasm] + H+ [cytoplasm] + phosphate [cytoplasm]
   Genes: ERR1022429.contigs.RAST.CDS.4044 or ERR1022429.contigs.RAST.CDS.3858 or ERR1022429.contigs.RAST.CDS.4003 or ERR1022429.contigs.RAST.CDS.3990 or ERR1022429.contigs.RAST.CDS.3871 or ERR1022429.contigs.RAST.CDS.2560 or ERR1022429.contigs.RAST.CDS.3561 or ERR1022429.contigs.RAST.CDS.278 or ERR1022429.contigs.RAST.CDS.3763 or ERR1022429.contigs.RAST.CDS.3610 or ERR1022429.contigs.RAST.CDS.1515 or ERR1022429.contigs.RAST.CDS.2558 or ERR1022429.contigs.RAST.CDS.1517 or ERR1022429.contigs.RAST.CDS.276 or ERR1022429.contigs.RAST.CDS.3870 or ERR1022429.contigs.RAST.CDS.277 or ERR1022429.contigs.RAST.CDS.3988 or ERR1022429.contigs.RAST.CDS.3611 or ERR1022429.contigs.RAST.CDS.3562 or ERR1022429.contigs.RAST.CDS.1516 or ERR1022429.contigs.RAST.CDS.3762 or ERR1022429.contigs.RAST.CDS.4001 or ERR1022429.contigs.RAST.CDS.2559 or ERR1022429.contigs.RAST.CDS.3857 or ERR1022429.contigs.RAST.CDS.3047 or ERR1022429.contigs.RAST.CDS.3992 or ERR1022429.contigs.RAST.CDS.102 or ERR1022429.contigs.RAST.CDS.3758 or ERR1022429.contigs.RAST.CDS.3614 or ERR1022429.contigs.RAST.CDS.3565 or ERR1022429.contigs.RAST.CDS.4005 or ERR1022429.contigs.RAST.CDS.5131 or ERR1022429.contigs.RAST.CDS.2561 or ERR1022429.contigs.RAST.CDS.1519 or ERR1022429.contigs.RAST.CDS.3868 or ERR1022429.contigs.RAST.CDS.279
   MetaNetX MNXR66736

13. L-alanyl-L-threonine transport via ABC system
   L-alanyl-L-threonine [extracellular] + ATP [cytoplasm] + H2O [cytoplasm] -> ADP [cytoplasm] + L-alanyl-L-threonine [cytoplasm] + H+ [cytoplasm] + phosphate [cytoplasm]
   Genes: ERR1022429.contigs.RAST.CDS.3763 or ERR1022429.contigs.RAST.CDS.278 or ERR1022429.contigs.RAST.CDS.3561 or ERR1022429.contigs.RAST.CDS.2560 or ERR1022429.contigs.RAST.CDS.3610 or ERR1022429.contigs.RAST.CDS.1515 or ERR1022429.contigs.RAST.CDS.3990 or ERR1022429.contigs.RAST.CDS.3871 or ERR1022429.contigs.RAST.CDS.3858 or ERR1022429.contigs.RAST.CDS.4044 or ERR1022429.contigs.RAST.CDS.4003 or ERR1022429.contigs.RAST.CDS.276 or ERR1022429.contigs.RAST.CDS.1517 or ERR1022429.contigs.RAST.CDS.2558 or ERR1022429.contigs.RAST.CDS.277 or ERR1022429.contigs.RAST.CDS.3870 or ERR1022429.contigs.RAST.CDS.1516 or ERR1022429.contigs.RAST.CDS.3562 or ERR1022429.contigs.RAST.CDS.3988 or ERR1022429.contigs.RAST.CDS.3611 or ERR1022429.contigs.RAST.CDS.3857 or ERR1022429.contigs.RAST.CDS.2559 or ERR1022429.contigs.RAST.CDS.4001 or ERR1022429.contigs.RAST.CDS.3762 or ERR1022429.contigs.RAST.CDS.3047 or ERR1022429.contigs.RAST.CDS.3758 or ERR1022429.contigs.RAST.CDS.3992 or ERR1022429.contigs.RAST.CDS.102 or ERR1022429.contigs.RAST.CDS.3614 or ERR1022429.contigs.RAST.CDS.3565 or ERR1022429.contigs.RAST.CDS.4005 or ERR1022429.contigs.RAST.CDS.5131 or ERR1022429.contigs.RAST.CDS.2561 or ERR1022429.contigs.RAST.CDS.1519 or ERR1022429.contigs.RAST.CDS.3868 or ERR1022429.contigs.RAST.CDS.279
   MetaNetX MNXR79909

14. Alanine-Sodium symporter
   L-alanine [extracellular] + Sodium [extracellular] <-> L-alanine [cytoplasm] + Sodium [cytoplasm]
   Genes: ERR1022429.contigs.RAST.CDS.820
   MetaNetX MNXR637

15. Allatoin transport in via proton symport
   Allantoin [extracellular] + H+ [extracellular] <-> Allantoin [cytoplasm] + H+ [cytoplasm]
   Genes: ERR1022429.contigs.RAST.CDS.1539 or ERR1022429.contigs.RAST.CDS.454
   MetaNetX MNXR81660

16. arbutin transport via PEP:Pyr PTS
   Arbutin [extracellular] + Phosphoenolpyruvate [cytoplasm] -> Arbutin 6-phosphate [cytoplasm] + Pyruvate [cytoplasm]
   Genes: ERR1022429.contigs.RAST.CDS.2048 and unknown genes
   MetaNetX MNXR27756

17. L-arabinose transport via ABC system, EC 3.6.3.17
   L-arabinose [extracellular] + ATP [cytoplasm] + H2O [cytoplasm] -> ADP [cytoplasm] + L-arabinose [cytoplasm] + H+ [cytoplasm] + phosphate [cytoplasm]
   Genes: ERR1022429.contigs.RAST.CDS.852
   MetaNetX MNXR774

18. arsenobetaine transport in via ABC system
   Arsenobetaine [extracellular] + ATP [cytoplasm] + H2O [cytoplasm] -> ADP [cytoplasm] + Arsenobetaine [cytoplasm] + H+ [cytoplasm] + phosphate [cytoplasm]
   Genes: ERR1022429.contigs.RAST.CDS.678 and unknown gene and (ERR1022429.contigs.RAST.CDS.4339 or ERR1022429.contigs.RAST.CDS.4337)
   MetaNetX MNXR79898

19. arsenobetaine transport in via proton symport
   Arsenobetaine [extracellular] + H+ [extracellular] <-> Arsenobetaine [cytoplasm] + H+ [cytoplasm]
   Genes: ERR1022429.contigs.RAST.CDS.3850 or ERR1022429.contigs.RAST.CDS.3193 or ERR1022429.contigs.RAST.CDS.3846 or ERR1022429.contigs.RAST.CDS.2950
   MetaNetX MNXR79899

20. Transport of (R)-3-hydroxybutanoate [extraorganism-cytosol](passive)
   (R)-3-hydroxybutyrate [extracellular] <-> (R)-3-hydroxybutyrate [cytoplasm]
   Genes: ERR1022429.contigs.RAST.CDS.3631
   MetaNetX MNXR29431

21. Biotin transport via ABC system
   ATP [cytoplasm] + Biotin [extracellular] + H2O [cytoplasm] -> ADP [cytoplasm] + Biotin [cytoplasm] + H+ [cytoplasm] + phosphate [cytoplasm]
   Genes: ERR1022429.contigs.RAST.CDS.755 or ERR1022429.contigs.RAST.CDS.2756 or ERR1022429.contigs.RAST.CDS.367
   MetaNetX MNXR27598

22. Benzamide transport via proton symport
   Benzamide [extracellular] + H+ [extracellular] <-> Benzamide [cytoplasm] + H+ [cytoplasm]

23. beta-glucuronidase reaction product export Benzoate
   benzoate [cytoplasm] -> benzoate [extracellular]

24. Calcium transport via proton antiport, irreversible
   calcium(2+) [extracellular] + H+ [cytoplasm] -> calcium(2+) [cytoplasm] + H+ [extracellular]
   MetaNetX MNXR1036

25. Cob(1)alamin transport via ABC system, EC 3.6.3.33
   ATP [cytoplasm] + Cob(I)alamin [extracellular] + H2O [cytoplasm] -> ADP [cytoplasm] + Cob(I)alamin [cytoplasm] + H+ [cytoplasm] + phosphate [cytoplasm]
   Genes: (ERR1022429.contigs.RAST.CDS.3556 or ERR1022429.contigs.RAST.CDS.314) and unknown gene and ERR1022429.contigs.RAST.CDS.313 and (ERR1022429.contigs.RAST.CDS.3557 or ERR1022429.contigs.RAST.CDS.316)
   MetaNetX MNXR81871

26. Cob(II)alamin transport via ABC system
   ATP [cytoplasm] + Cob(II)alamin [extracellular] + H2O [cytoplasm] -> ADP [cytoplasm] + Cob(II)alamin [cytoplasm] + H+ [cytoplasm] + phosphate [cytoplasm]
   Genes: ERR1022429.contigs.RAST.CDS.313 and (ERR1022429.contigs.RAST.CDS.3557 or ERR1022429.contigs.RAST.CDS.316) and (ERR1022429.contigs.RAST.CDS.314 or ERR1022429.contigs.RAST.CDS.3556)
   MetaNetX MNXR79901

27. cadmium transport out via ABC system, EC 3.6.3.3, 3.6.3.46
   ATP [cytoplasm] + Cadmium [cytoplasm] + H2O [cytoplasm] -> ADP [cytoplasm] + Cadmium [extracellular] + H+ [cytoplasm] + phosphate [cytoplasm]
   Genes: ERR1022429.contigs.RAST.CDS.2665 or ERR1022429.contigs.RAST.CDS.1762 or ERR1022429.contigs.RAST.CDS.283 or ERR1022429.contigs.RAST.CDS.4935 or ERR1022429.contigs.RAST.CDS.218 or ERR1022429.contigs.RAST.CDS.3513
   MetaNetX MNXR19981

28. cellobiose transport via PEPPyr PTS
   cellobiose [extracellular] + Phosphoenolpyruvate [cytoplasm] -> 6-Phospho-beta-D-glucosyl-(1,4)-D-glucose [cytoplasm] + Pyruvate [cytoplasm]
   Genes: ERR1022429.contigs.RAST.CDS.1196 and unknown gene
   MetaNetX MNXR66727

29. L-cysteinylglycine transport via ABC system
   ATP [cytoplasm] + L-cysteinylglycine [extracellular] + H2O [cytoplasm] -> ADP [cytoplasm] + L-cysteinylglycine [cytoplasm] + H+ [cytoplasm] + phosphate [cytoplasm]
   Genes: ERR1022429.contigs.RAST.CDS.3990 or ERR1022429.contigs.RAST.CDS.3871 or ERR1022429.contigs.RAST.CDS.4044 or ERR1022429.contigs.RAST.CDS.4003 or ERR1022429.contigs.RAST.CDS.3858 or ERR1022429.contigs.RAST.CDS.3610 or ERR1022429.contigs.RAST.CDS.278 or ERR1022429.contigs.RAST.CDS.2560 or ERR1022429.contigs.RAST.CDS.3561 or ERR1022429.contigs.RAST.CDS.3763 or ERR1022429.contigs.RAST.CDS.1515 or ERR1022429.contigs.RAST.CDS.2558 or ERR1022429.contigs.RAST.CDS.1517 or ERR1022429.contigs.RAST.CDS.276 or ERR1022429.contigs.RAST.CDS.3857 or ERR1022429.contigs.RAST.CDS.2559 or ERR1022429.contigs.RAST.CDS.4001 or ERR1022429.contigs.RAST.CDS.3762 or ERR1022429.contigs.RAST.CDS.1516 or ERR1022429.contigs.RAST.CDS.3562 or ERR1022429.contigs.RAST.CDS.3988 or ERR1022429.contigs.RAST.CDS.3611 or ERR1022429.contigs.RAST.CDS.277 or ERR1022429.contigs.RAST.CDS.3870 or ERR1022429.contigs.RAST.CDS.3758 or ERR1022429.contigs.RAST.CDS.3992 or ERR1022429.contigs.RAST.CDS.102 or ERR1022429.contigs.RAST.CDS.3047 or ERR1022429.contigs.RAST.CDS.3565 or ERR1022429.contigs.RAST.CDS.3614 or ERR1022429.contigs.RAST.CDS.1519 or ERR1022429.contigs.RAST.CDS.2561 or ERR1022429.contigs.RAST.CDS.5131 or ERR1022429.contigs.RAST.CDS.4005 or ERR1022429.contigs.RAST.CDS.279 or ERR1022429.contigs.RAST.CDS.3868
   MetaNetX MNXR1130

30. citrate transport in via proton symport
   Citrate [extracellular] + H+ [extracellular] -> Citrate [cytoplasm] + H+ [cytoplasm]
   Genes: ERR1022429.contigs.RAST.CDS.2683 or ERR1022429.contigs.RAST.CDS.2373

31. CO2 Transporter via Diffusion
   CO2 [extracellular] <-> CO2 [cytoplasm]
   MetaNetX MNXR96810

32. cobalt transport in/out via permease (no H+)
   Co2+ [cytoplasm] <-> Co2+ [extracellular]
   Genes: ERR1022429.contigs.RAST.CDS.4729
   MetaNetX MNXR82021

33. chromate transport out via proton antiport
   chromate [cytoplasm] + H+ [extracellular] <-> chromate [extracellular] + H+ [cytoplasm]
   Genes: ERR1022429.contigs.RAST.CDS.2720 or ERR1022429.contigs.RAST.CDS.93 or ERR1022429.contigs.RAST.CDS.4754 or ERR1022429.contigs.RAST.CDS.4214 or ERR1022429.contigs.RAST.CDS.4213 or ERR1022429.contigs.RAST.CDS.92
   MetaNetX MNXR79905

34. cytosine transport inout via proton symporter
   cytosine [extracellular] + H+ [extracellular] <-> cytosine [cytoplasm] + H+ [cytoplasm]
   Genes: ERR1022429.contigs.RAST.CDS.1539 or ERR1022429.contigs.RAST.CDS.454
   MetaNetX MNXR1308

35. Crotono-betaine ABC transport
   ATP [cytoplasm] + crotonobetaine [extracellular] + H2O [cytoplasm] -> ADP [cytoplasm] + crotonobetaine [cytoplasm] + H+ [cytoplasm] + phosphate [cytoplasm]
   Genes: (ERR1022429.contigs.RAST.CDS.4339 or ERR1022429.contigs.RAST.CDS.4337) and unknown gene and ERR1022429.contigs.RAST.CDS.678
   MetaNetX MNXR1315

36. Deoxyribose transport via ABC system
   ATP [cytoplasm] + 2-deoxy-D-ribose [extracellular] + H2O [cytoplasm] -> ADP [cytoplasm] + 2-deoxy-D-ribose [cytoplasm] + H+ [cytoplasm] + phosphate [cytoplasm]
   Genes: (ERR1022429.contigs.RAST.CDS.392 or ERR1022429.contigs.RAST.CDS.3658 or ERR1022429.contigs.RAST.CDS.2181) and (ERR1022429.contigs.RAST.CDS.3880 or ERR1022429.contigs.RAST.CDS.3660 or ERR1022429.contigs.RAST.CDS.3724 or ERR1022429.contigs.RAST.CDS.2182 or ERR1022429.contigs.RAST.CDS.2241 or ERR1022429.contigs.RAST.CDS.393 or ERR1022429.contigs.RAST.CDS.187 or ERR1022429.contigs.RAST.CDS.2225 or ERR1022429.contigs.RAST.CDS.3187 or ERR1022429.contigs.RAST.CDS.4331 or ERR1022429.contigs.RAST.CDS.3652) and (ERR1022429.contigs.RAST.CDS.3881 or ERR1022429.contigs.RAST.CDS.2223 or ERR1022429.contigs.RAST.CDS.2183 or ERR1022429.contigs.RAST.CDS.744 or ERR1022429.contigs.RAST.CDS.394 or ERR1022429.contigs.RAST.CDS.2243 or ERR1022429.contigs.RAST.CDS.3659 or ERR1022429.contigs.RAST.CDS.2242 or ERR1022429.contigs.RAST.CDS.3188 or ERR1022429.contigs.RAST.CDS.3189 or ERR1022429.contigs.RAST.CDS.186 or ERR1022429.contigs.RAST.CDS.3723 or ERR1022429.contigs.RAST.CDS.4330) and unknown gene
   MetaNetX MNXR53371

37. D-Lactate Transport via Proton Symport
   H+ [extracellular] + D-lactate [extracellular] <-> H+ [cytoplasm] + D-lactate [cytoplasm]
   MetaNetX MNXR97838

38. Ethanolamine transport in via proton symport
   Ethanolamine [extracellular] + H+ [extracellular] -> Ethanolamine [cytoplasm] + H+ [cytoplasm]
   Genes: ERR1022429.contigs.RAST.CDS.827
   MetaNetX MNXR1925

39. ethanol reversible transport via proton symport
   Ethanol [extracellular] + H+ [extracellular] <-> Ethanol [cytoplasm] + H+ [cytoplasm]

40. iron (II) transport via ABC system
   ATP [cytoplasm] + Fe2+ [extracellular] + H2O [cytoplasm] -> ADP [cytoplasm] + Fe2+ [cytoplasm] + H+ [cytoplasm] + phosphate [cytoplasm]
   Genes: ERR1022429.contigs.RAST.CDS.1065 or ERR1022429.contigs.RAST.CDS.4709 or ERR1022429.contigs.RAST.CDS.445 or ERR1022429.contigs.RAST.CDS.4706 or ERR1022429.contigs.RAST.CDS.4131
   MetaNetX MNXR2211

41. iron (III) transport via ABC system, EC 3.6.3.30
   ATP [cytoplasm] + Fe3+ [extracellular] + H2O [cytoplasm] -> ADP [cytoplasm] + Fe3+ [cytoplasm] + H+ [cytoplasm] + phosphate [cytoplasm]
   MetaNetX MNXR2227

42. Folate Transport via Proton Symport
   Folate [extracellular] + H+ [extracellular] <-> Folate [cytoplasm] + H+ [cytoplasm]
   MetaNetX MNXR99612

43. formate transport in via proton symport
   Formate [extracellular] + H+ [extracellular] <-> Formate [cytoplasm] + H+ [cytoplasm]
   Genes: ERR1022429.contigs.RAST.CDS.3599
   MetaNetX MNXR2278

44. D-fructose transport via PEP:Pyr PTS
   D-Fructose [extracellular] + Phosphoenolpyruvate [cytoplasm] -> D-Fructose 1-phosphate [cytoplasm] + Pyruvate [cytoplasm]
   Genes: ERR1022429.contigs.RAST.CDS.2405 and unknown gene and ERR1022429.contigs.RAST.CDS.2048 and ERR1022429.contigs.RAST.CDS.2405 and ERR1022429.contigs.RAST.CDS.2405
   MetaNetX MNXR82881

45. fumarate reversible transport via symport
   Fumarate [extracellular] + H+ [extracellular] <-> Fumarate [cytoplasm] + H+ [cytoplasm]
   Genes: ERR1022429.contigs.RAST.CDS.1673 or ERR1022429.contigs.RAST.CDS.3344 or ERR1022429.contigs.RAST.CDS.494 or ERR1022429.contigs.RAST.CDS.880 or ERR1022429.contigs.RAST.CDS.3250 or ERR1022429.contigs.RAST.CDS.2617 or ERR1022429.contigs.RAST.CDS.942 or ERR1022429.contigs.RAST.CDS.3374 or ERR1022429.contigs.RAST.CDS.4964 or ERR1022429.contigs.RAST.CDS.4955 or ERR1022429.contigs.RAST.CDS.1612 or ERR1022429.contigs.RAST.CDS.982 or ERR1022429.contigs.RAST.CDS.799 or ERR1022429.contigs.RAST.CDS.4495 or ERR1022429.contigs.RAST.CDS.355
   MetaNetX MNXR2345

46. Galactitol transport via PEP:Pyr PTS
   galactitol [extracellular] + Phosphoenolpyruvate [cytoplasm] -> Galactitol 1-phosphate [cytoplasm] + Pyruvate [cytoplasm]
   Genes: unknown genes and ERR1022429.contigs.RAST.CDS.2048 and unknown genes
   MetaNetX MNXR2532

47. D-galactose transport via ABC system, EC 3.6.3.17
   ATP [cytoplasm] + D-Galactose [extracellular] + H2O [cytoplasm] -> ADP [cytoplasm] + D-Galactose [cytoplasm] + H+ [cytoplasm] + phosphate [cytoplasm]
   Genes: ERR1022429.contigs.RAST.CDS.2471 and (ERR1022429.contigs.RAST.CDS.3120 or ERR1022429.contigs.RAST.CDS.2470) and ERR1022429.contigs.RAST.CDS.2472
   MetaNetX MNXR50923

48. D-glucosamine transport via PEP:Pyr PTS
   D-Glucosamine [extracellular] + Phosphoenolpyruvate [cytoplasm] -> D-Glucosamine 6-phosphate [cytoplasm] + Pyruvate [cytoplasm]
   Genes: ERR1022429.contigs.RAST.CDS.2048 and unknown gene
   MetaNetX MNXR2545

49. gbbtn[c] ABC transport
   ATP [cytoplasm] + gamma-butyrobetaine [extracellular] + H2O [cytoplasm] -> ADP [cytoplasm] + gamma-butyrobetaine [cytoplasm] + H+ [cytoplasm] + phosphate [cytoplasm]
   Genes: (ERR1022429.contigs.RAST.CDS.4339 or ERR1022429.contigs.RAST.CDS.4337) and unknown gene and ERR1022429.contigs.RAST.CDS.678
   MetaNetX MNXR93926

50. D-glucose transport via ABC system, EC 3.6.3.17
   ATP [cytoplasm] + D-glucose [extracellular] + H2O [cytoplasm] -> ADP [cytoplasm] + D-glucose [cytoplasm] + H+ [cytoplasm] + phosphate [cytoplasm]
   Genes: ERR1022429.contigs.RAST.CDS.852
   MetaNetX MNXR93922

51. D-glucose transport via PEP:Pyr PTS
   D-glucose [extracellular] + Phosphoenolpyruvate [cytoplasm] -> D-Glucose 6-phosphate [cytoplasm] + Pyruvate [cytoplasm]
   Genes: unknown genes and ERR1022429.contigs.RAST.CDS.2048) or (ERR1022429.contigs.RAST.CDS.4628 and ERR1022429.contigs.RAST.CDS.4628)
   MetaNetX MNXR93928

52. L-glutamate transport via ABC system, EC 3.6.3.21
   ATP [cytoplasm] + L-glutamate [extracellular] + H2O [cytoplasm] -> ADP [cytoplasm] + L-glutamate [cytoplasm] + H+ [cytoplasm] + phosphate [cytoplasm]
   Genes: ERR1022429.contigs.RAST.CDS.484 or ERR1022429.contigs.RAST.CDS.485
   MetaNetX MNXR39726

53. L-glutamate transport via proton symport, reversible
   L-glutamate [extracellular] + H+ [extracellular] <-> L-glutamate [cytoplasm] + H+ [cytoplasm]
   Genes: ERR1022429.contigs.RAST.CDS.142 or ERR1022429.contigs.RAST.CDS.1314
   MetaNetX MNXR31615

54. Glycyl-L-asparagine transport via ABC system
   ATP [cytoplasm] + Glycyl-L-asparagine [extracellular] + H2O [cytoplasm] -> ADP [cytoplasm] + Glycyl-L-asparagine [cytoplasm] + H+ [cytoplasm] + phosphate [cytoplasm]
   Genes: ERR1022429.contigs.RAST.CDS.2560 or ERR1022429.contigs.RAST.CDS.278 or ERR1022429.contigs.RAST.CDS.3763 or ERR1022429.contigs.RAST.CDS.3561 or ERR1022429.contigs.RAST.CDS.3610 or ERR1022429.contigs.RAST.CDS.1515 or ERR1022429.contigs.RAST.CDS.4003 or ERR1022429.contigs.RAST.CDS.4044 or ERR1022429.contigs.RAST.CDS.3858 or ERR1022429.contigs.RAST.CDS.3990 or ERR1022429.contigs.RAST.CDS.3871 or ERR1022429.contigs.RAST.CDS.2558 or ERR1022429.contigs.RAST.CDS.1517 or ERR1022429.contigs.RAST.CDS.276 or ERR1022429.contigs.RAST.CDS.277 or ERR1022429.contigs.RAST.CDS.3870 or ERR1022429.contigs.RAST.CDS.1516 or ERR1022429.contigs.RAST.CDS.3611 or ERR1022429.contigs.RAST.CDS.3988 or ERR1022429.contigs.RAST.CDS.3562 or ERR1022429.contigs.RAST.CDS.3857 or ERR1022429.contigs.RAST.CDS.2559 or ERR1022429.contigs.RAST.CDS.4001 or ERR1022429.contigs.RAST.CDS.3762 or ERR1022429.contigs.RAST.CDS.3565 or ERR1022429.contigs.RAST.CDS.3614 or ERR1022429.contigs.RAST.CDS.102 or ERR1022429.contigs.RAST.CDS.3992 or ERR1022429.contigs.RAST.CDS.3758 or ERR1022429.contigs.RAST.CDS.3047 or ERR1022429.contigs.RAST.CDS.1519 or ERR1022429.contigs.RAST.CDS.2561 or ERR1022429.contigs.RAST.CDS.5131 or ERR1022429.contigs.RAST.CDS.4005 or ERR1022429.contigs.RAST.CDS.279 or ERR1022429.contigs.RAST.CDS.3868
   MetaNetX MNXR66738

55. Glycyl-L-aspartate transport via ABC system
   ATP [cytoplasm] + Glycyl-L-aspartate [extracellular] + H2O [cytoplasm] -> ADP [cytoplasm] + Glycyl-L-aspartate [cytoplasm] + H+ [cytoplasm] + phosphate [cytoplasm]
   Genes: ERR1022429.contigs.RAST.CDS.3610 or ERR1022429.contigs.RAST.CDS.278 or ERR1022429.contigs.RAST.CDS.2560 or ERR1022429.contigs.RAST.CDS.3561 or ERR1022429.contigs.RAST.CDS.3763 or ERR1022429.contigs.RAST.CDS.1515 or ERR1022429.contigs.RAST.CDS.3871 or ERR1022429.contigs.RAST.CDS.3990 or ERR1022429.contigs.RAST.CDS.4044 or ERR1022429.contigs.RAST.CDS.4003 or ERR1022429.contigs.RAST.CDS.3858 or ERR1022429.contigs.RAST.CDS.2558 or ERR1022429.contigs.RAST.CDS.276 or ERR1022429.contigs.RAST.CDS.1517 or ERR1022429.contigs.RAST.CDS.3870 or ERR1022429.contigs.RAST.CDS.277 or ERR1022429.contigs.RAST.CDS.3562 or ERR1022429.contigs.RAST.CDS.3988 or ERR1022429.contigs.RAST.CDS.3611 or ERR1022429.contigs.RAST.CDS.1516 or ERR1022429.contigs.RAST.CDS.3762 or ERR1022429.contigs.RAST.CDS.4001 or ERR1022429.contigs.RAST.CDS.2559 or ERR1022429.contigs.RAST.CDS.3857 or ERR1022429.contigs.RAST.CDS.3614 or ERR1022429.contigs.RAST.CDS.3565 or ERR1022429.contigs.RAST.CDS.3047 or ERR1022429.contigs.RAST.CDS.3758 or ERR1022429.contigs.RAST.CDS.3992 or ERR1022429.contigs.RAST.CDS.102 or ERR1022429.contigs.RAST.CDS.279 or ERR1022429.contigs.RAST.CDS.3868 or ERR1022429.contigs.RAST.CDS.5131 or ERR1022429.contigs.RAST.CDS.4005 or ERR1022429.contigs.RAST.CDS.1519 or ERR1022429.contigs.RAST.CDS.2561
   MetaNetX MNXR66732

56. Glycine betaine transport via ABC system
   ATP [cytoplasm] + glycine betaine [extracellular] + H2O [cytoplasm] -> ADP [cytoplasm] + glycine betaine [cytoplasm] + H+ [cytoplasm] + phosphate [cytoplasm]
   Genes: (unknown gene and (ERR1022429.contigs.RAST.CDS.4337 or ERR1022429.contigs.RAST.CDS.4339) and ERR1022429.contigs.RAST.CDS.678) or ERR1022429.contigs.RAST.CDS.677 or ERR1022429.contigs.RAST.CDS.4338 or ERR1022429.contigs.RAST.CDS.4339 or ERR1022429.contigs.RAST.CDS.4337
   MetaNetX MNXR2744

57. Glycine betaine transport via proton symport, reversible
   glycine betaine [extracellular] + H+ [extracellular] <-> glycine betaine [cytoplasm] + H+ [cytoplasm]
   Genes: ERR1022429.contigs.RAST.CDS.3846 or ERR1022429.contigs.RAST.CDS.2950 or ERR1022429.contigs.RAST.CDS.3193 or ERR1022429.contigs.RAST.CDS.3850
   MetaNetX MNXR2745

58. sn-Glycerol 3-phosphate transport via ABC system, EC 3.6.3.20
   ATP [cytoplasm] + Glycerol 3-phosphate [extracellular] + H2O [cytoplasm] -> ADP [cytoplasm] + Glycerol 3-phosphate [cytoplasm] + H+ [cytoplasm] + phosphate [cytoplasm]
   Genes: ERR1022429.contigs.RAST.CDS.3077 or ERR1022429.contigs.RAST.CDS.2934 or ERR1022429.contigs.RAST.CDS.2159 or ERR1022429.contigs.RAST.CDS.3080
   MetaNetX MNXR2750

59. Gly-Cys ABC transporter
   ATP [cytoplasm] + Gly-Cys [extracellular] + H2O [cytoplasm] -> ADP [cytoplasm] + Gly-Cys [cytoplasm] + H+ [cytoplasm] + phosphate [cytoplasm]
   Genes: ERR1022429.contigs.RAST.CDS.3990 or ERR1022429.contigs.RAST.CDS.3871 or ERR1022429.contigs.RAST.CDS.4044 or ERR1022429.contigs.RAST.CDS.3858 or ERR1022429.contigs.RAST.CDS.4003 or ERR1022429.contigs.RAST.CDS.1515 or ERR1022429.contigs.RAST.CDS.3610 or ERR1022429.contigs.RAST.CDS.2560 or ERR1022429.contigs.RAST.CDS.278 or ERR1022429.contigs.RAST.CDS.3763 or ERR1022429.contigs.RAST.CDS.3561 or ERR1022429.contigs.RAST.CDS.2558 or ERR1022429.contigs.RAST.CDS.1517 or ERR1022429.contigs.RAST.CDS.276 or ERR1022429.contigs.RAST.CDS.3762 or ERR1022429.contigs.RAST.CDS.4001 or ERR1022429.contigs.RAST.CDS.2559 or ERR1022429.contigs.RAST.CDS.3857 or ERR1022429.contigs.RAST.CDS.3611 or ERR1022429.contigs.RAST.CDS.3988 or ERR1022429.contigs.RAST.CDS.3562 or ERR1022429.contigs.RAST.CDS.1516 or ERR1022429.contigs.RAST.CDS.3870 or ERR1022429.contigs.RAST.CDS.277 or ERR1022429.contigs.RAST.CDS.3565 or ERR1022429.contigs.RAST.CDS.3614 or ERR1022429.contigs.RAST.CDS.3992 or ERR1022429.contigs.RAST.CDS.102 or ERR1022429.contigs.RAST.CDS.3758 or ERR1022429.contigs.RAST.CDS.3047 or ERR1022429.contigs.RAST.CDS.5131 or ERR1022429.contigs.RAST.CDS.4005 or ERR1022429.contigs.RAST.CDS.1519 or ERR1022429.contigs.RAST.CDS.2561 or ERR1022429.contigs.RAST.CDS.279 or ERR1022429.contigs.RAST.CDS.3868
   MetaNetX MNXR29608

60. Glycyl-L-glutamine transport via ABC system
   ATP [cytoplasm] + Glycyl-L-glutamine [extracellular] + H2O [cytoplasm] -> ADP [cytoplasm] + Glycyl-L-glutamine [cytoplasm] + H+ [cytoplasm] + phosphate [cytoplasm]
   Genes: ERR1022429.contigs.RAST.CDS.4044 or ERR1022429.contigs.RAST.CDS.3858 or ERR1022429.contigs.RAST.CDS.4003 or ERR1022429.contigs.RAST.CDS.3871 or ERR1022429.contigs.RAST.CDS.3990 or ERR1022429.contigs.RAST.CDS.1515 or ERR1022429.contigs.RAST.CDS.2560 or ERR1022429.contigs.RAST.CDS.3561 or ERR1022429.contigs.RAST.CDS.3763 or ERR1022429.contigs.RAST.CDS.278 or ERR1022429.contigs.RAST.CDS.3610 or ERR1022429.contigs.RAST.CDS.1517 or ERR1022429.contigs.RAST.CDS.276 or ERR1022429.contigs.RAST.CDS.2558 or ERR1022429.contigs.RAST.CDS.277 or ERR1022429.contigs.RAST.CDS.3870 or ERR1022429.contigs.RAST.CDS.1516 or ERR1022429.contigs.RAST.CDS.3562 or ERR1022429.contigs.RAST.CDS.3988 or ERR1022429.contigs.RAST.CDS.3611 or ERR1022429.contigs.RAST.CDS.3857 or ERR1022429.contigs.RAST.CDS.2559 or ERR1022429.contigs.RAST.CDS.4001 or ERR1022429.contigs.RAST.CDS.3762 or ERR1022429.contigs.RAST.CDS.3565 or ERR1022429.contigs.RAST.CDS.3614 or ERR1022429.contigs.RAST.CDS.3992 or ERR1022429.contigs.RAST.CDS.102 or ERR1022429.contigs.RAST.CDS.3758 or ERR1022429.contigs.RAST.CDS.3047 or ERR1022429.contigs.RAST.CDS.3868 or ERR1022429.contigs.RAST.CDS.279 or ERR1022429.contigs.RAST.CDS.2561 or ERR1022429.contigs.RAST.CDS.1519 or ERR1022429.contigs.RAST.CDS.4005 or ERR1022429.contigs.RAST.CDS.5131
   MetaNetX MNXR66739

Subsystem: Transport, extracellular